D-Amino acid metabolism - Elusimicrobium minutum
KEGG pathway emi00470
Organism: Elusimicrobium minutum (Prokaryotes > Bacteria > Elusimicrobiota > Elusimicrobium)
Genes are placed on KEGG's reference pathway by orthology. The organism may not use every step.
Class: Metabolism > Metabolism of other amino acids

Reactions:
- L-Alanine <=> D-Alanine (R00401, EC 5.1.1.1). Catalysed by alanine racemase: Emin_0326.
- D-Alanine => D-Alanyl-D-alanine. ATP + 2 D-Alanine <=> ADP + Orthophosphate + D-Alanyl-D-alanine (R01150, EC 6.3.2.4). Catalysed by D-alanine-D-alanine ligase: Emin_1090.
- D-Glutamine => D-Glutamate. D-Glutamine + H2O <=> D-Glutamate + Ammonia (R01579, EC 3.5.1.2). Catalysed by phosphoribosylformylglycinamidine synthase subunit PurQ / glutaminase: Emin_0517.
- D-Glutamate => UDP-N-acetylmuramoyl-L-alanyl-D-glutamate. ATP + UDP-N-acetylmuramoyl-L-alanine + D-Glutamate <=> ADP + Orthophosphate + UDP-N-acetylmuramoyl-L-alanyl-D-glutamate (R02783, EC 6.3.2.9). Catalysed by UDP-N-acetylmuramoylalanine--D-glutamate ligase: Emin_1512.
- L-Glutamate <=> D-Glutamate (R00260, EC 5.1.1.3). Catalysed by glutamate racemase: Emin_0278.
- LL-2,6-Diaminoheptanedioate <=> meso-2,6-Diaminoheptanedioate (R02735, EC 5.1.1.7). Catalysed by diaminopimelate epimerase: Emin_1015.
- meso-2,6-Diaminoheptanedioate => L-Lysine. meso-2,6-Diaminoheptanedioate <=> L-Lysine + CO2 (R00451, EC 4.1.1.20). Catalysed by diaminopimelate decarboxylase: Emin_0693.

Compounds on the reference map, across all species:
Pyruvate; L-Glutamate; 2-Oxoglutarate; Oxaloacetate; Glycine; L-Alanine; L-Lysine; L-Aspartate; L-Arginine; L-Glutamine; L-Serine; L-Methionine; L-Ornithine; L-Phenylalanine; Acetaldehyde; L-Cysteine; D-Alanine; Putrescine; L-Histidine; L-Proline; Phenylpyruvate; L-Threonine; D-Glutamate; D-Aspartate; 5-Aminopentanoate; 2,5-Dioxopentanoate; D-Ornithine; N-Acetyl-L-glutamate; LL-2,6-Diaminoheptanedioate; meso-2,6-Diaminoheptanedioate; UDP-N-acetylmuramoyl-L-alanyl-D-glutamate; D-Lysine; D-Serine; D-Proline; D-Arginine; D-Cysteine; D-Glutamine; D-Threonine; D-Methionine; D-Alanyl-D-alanine; 5-Amino-2-oxopentanoic acid; Hydroxyproline; 4-Methylthio-2-oxobutanoic acid; Bacitracin; Cadaverine; D-Lombricine; 5-Oxo-D-proline; D-Phenylalanine; N-Phospho-D-lombricine; 6-Amino-2-oxohexanoate; 2-Amino-4-oxopentanoic acid; cis-4-Hydroxy-D-proline; 1-Pyrroline-2-carboxylate; 5-Guanidino-2-oxopentanoate; 5-D-Glutamyl-D-glutamyl-peptide; (2R,4S)-2,4-Diaminopentanoate; O-D-Alanyl-poly(ribitol phosphate); 1-Pyrroline-4-hydroxy-2-carboxylate; D-Alanyl-alanyl-poly(glycerolphosphate); (2R,5S)-2,5-Diaminohexanoate; N-Acetyl-D-phenylalanine; 2-Amino-5-oxohexanoate; Linatine; 2-Oxo-4-hydroxy-5-aminovalerate; Pyrrole-2-carboxylate; D-Histidine; Staphylopine; (2S)-2-Amino-4-{[(1R)-1-carboxy-2-(1H-imidazol-4-yl)ethyl]amino}butanoate; N-Acetyl-D-glutamate

Related pathways:
- Glycolysis / Gluconeogenesis; Citrate cycle (TCA cycle); Alanine, aspartate and glutamate metabolism; Glycine, serine and threonine metabolism; Cysteine and methionine metabolism; Lysine biosynthesis; Arginine and proline metabolism; Histidine metabolism; Phenylalanine metabolism; Peptidoglycan biosynthesis; Pyruvate metabolism
